Redox homeostasis > ascorbate-based redox regulation > ascorbate metabolism > L-galactose biosynthesis pathway > L-galactose-1-phosphate phosphatase (VTC4)
Sequoiadendron giganteum, MapMan bin assignment (PLAZA 5.0)

Identifier: 10.5.6.1.6
Parent bin: Redox homeostasis > ascorbate-based redox regulation > ascorbate metabolism > L-galactose biosynthesis pathway

Genes assigned to this bin (1):
- SEGI_25311
